Polycyclic aromatic hydrocarbon degradation in unclassified Clostridiales 2 (metagenomic species pangenome msp_1037)
Subsystem of Gut microbiome atlas model msp_1037, a genome-scale metabolic model of unclassified Clostridiales 2 (metagenomic species pangenome msp_1037). It holds 3 reactions.
The model file names no subsystems; reactions are grouped by the subsystem or pathway that their identifiers have in BiGG, VMH, KEGG or MetaCyc, so a group may be only a fragment of its pathway.

reaction | equation | compartment | EC | gene rule | PMID
rxn01196: 4,5-Dihydroxyphthalate carboxy-lyase | H+ + 4,5-Dihydroxyphthalate -> CO2 + Protocatechuate | cytosol | 4.1.1.55 | - | -
rxn03676: 4-Hydroxyphthalate carboxy-lyase | H+ + 4-Hydroxyphthalate -> CO2 + 3-Hydroxybenzoate | cytosol | 4.1.1.55 | - | -
rxn03920 | H2O + cis-4-(1'-Hydroxynaphth-2'-yl)-2-oxobut-3-enoate <-> Pyruvate + 1-Hydroxy-2-naphthaldehyde | cytosol | 4.1.2.- | - | -